Pathway: Arginine biosynthesis - Lactobacillus paragasseri
KEGG pathway lpw00220
Organism: Lactobacillus paragasseri (Prokaryotes > Bacteria > Bacilli > Lactobacillus)
Projected from a reference pathway through KEGG orthologs, so not all of it need apply to this organism.
Class: Metabolism > Amino acid metabolism

Reactions:
  Ammonia => L-Glutamine. ATP + L-Glutamate + Ammonia <=> ADP + Orthophosphate + L-Glutamine (R00253, EC 6.3.1.2). Catalysed by glutamine synthetase: glnA (LpgJCM5343_13770).
  L-Glutamine => Carbamoyl phosphate. 2 ATP + L-Glutamine + HCO3- + H2O <=> 2 ADP + Orthophosphate + L-Glutamate + Carbamoyl phosphate (R00575, EC 6.3.5.5). Catalysed by carbamoyl-phosphate synthase large subunit: carB (LpgJCM5343_08540), carB (LpgJCM5343_09360); carbamoyl-phosphate synthase small subunit: carA (LpgJCM5343_08530), carA (LpgJCM5343_09350).
  L-Glutamine => Ammonia. L-Glutamine + H2O <=> L-Glutamate + Ammonia (R00256, EC 3.5.1.2, 6.3.5.5). Catalysed by glutaminase: glsA (LpgJCM5343_04980); carbamoyl-phosphate synthase large subunit: carB; carbamoyl-phosphate synthase small subunit: carA.
